# Peroxisome - Rhinolophus ferrumequinum (greater horseshoe bat)
KEGG pathway rfq04146
Organism: Rhinolophus ferrumequinum (greater horseshoe bat) (Eukaryotes > Animals > Mammals > Chiroptera)
Genes are placed on KEGG's reference pathway by orthology. The organism may not use every step.
Class: Cellular Processes > Transport and catabolism

Interactions and regulation (reference wiring, genes placed by orthology):
  Key: -> activation, -| inhibition, => induced expression, =| repressed expression, --- binding, -+- dissociation, ..> indirect effect, -/- lost interaction, ... state change.
  PEX1 is linked to PEX6 (relation type not given)
  PEX6 is linked to PEX26 (relation type not given)
  PEX7 is linked to PEX5L/PEX5 (relation type not given)
  PEX5L/PEX5 is linked to PEX14 (relation type not given)
  PEX13 is linked to PEX14 (relation type not given)

Genes:
  IDH2 (117018954): isocitrate dehydrogenase [NADP], mitochondrial [K00031; EC 1.1.1.42]
  IDH1 (117025803): isocitrate dehydrogenase [NADP] cytoplasmic [K00031; EC 1.1.1.42]
  117033444: xanthine dehydrogenase/oxidase isoform X1 [K00106; EC 1.17.1.4, 1.17.3.2]
  117033445: xanthine dehydrogenase/oxidase-like [K00106; EC 1.17.1.4, 1.17.3.2]
  ACOX1 (117013010): LOW QUALITY PROTEIN: peroxisomal acyl-coenzyme A oxidase 1 [K00232; EC 1.3.3.6]
  ACOX3 (117022138): peroxisomal acyl-coenzyme A oxidase 3 isoform X1 [K00232; EC 1.3.3.6]
  DAO (117017372): D-amino-acid oxidase isoform X1 [K00273; EC 1.4.3.3]
  PIPOX (117012730): peroxisomal sarcosine oxidase isoform X1 [K00306; EC 1.5.3.1, 1.5.3.7]
  PAOX (117036460): peroxisomal N(1)-acetyl-spermine/spermidine oxidase isoform X1 [K00308; EC 1.5.3.13]
  PHYH (117019131): phytanoyl-CoA dioxygenase, peroxisomal [K00477; EC 1.14.11.18]
  CRAT (117031897): carnitine O-acetyltransferase isoform X1 [K00624; EC 2.3.1.7]
  GNPAT (117018487): dihydroxyacetone phosphate acyltransferase [K00649; EC 2.3.1.42]
  BAAT (117032410): bile acid-CoA:amino acid N-acyltransferase [K00659; EC 2.3.1.65, 3.1.2.27, 3.1.2.2]
  AGPS (117025711): LOW QUALITY PROTEIN: alkyldihydroxyacetonephosphate synthase, peroxisomal [K00803; EC 2.5.1.26]
  AGXT (117026270): serine--pyruvate aminotransferase [K00830; EC 2.6.1.44, 2.6.1.45, 2.6.1.51]
  MVK (117017700): mevalonate kinase isoform X1 [K00869; EC 2.7.1.36]
  MLYCD (117034413): malonyl-CoA decarboxylase, mitochondrial [K01578; EC 4.1.1.9]
  HMGCLL1 (117020867): 3-hydroxymethyl-3-methylglutaryl-CoA lyase, cytoplasmic isoform X1 [K01640; EC 4.1.3.4]
  HMGCL (117027507): hydroxymethylglutaryl-CoA lyase, mitochondrial [K01640; EC 4.1.3.4]
  117020707: alpha-methylacyl-CoA racemase-like [K01796; EC 5.1.99.4]
  117020708: alpha-methylacyl-CoA racemase-like [K01796; EC 5.1.99.4]
  AMACR (117024795): alpha-methylacyl-CoA racemase [K01796; EC 5.1.99.4]
  ACSL6 (117016731): long-chain-fatty-acid--CoA ligase 6 isoform X1 [K01897; EC 6.2.1.3]
  ACSL4 (117021453): long-chain-fatty-acid--CoA ligase 4 isoform X1 [K01897; EC 6.2.1.3]
  ACSL1 (117021738): long-chain-fatty-acid--CoA ligase 1 isoform X1 [K01897; EC 6.2.1.3]
  ACSL3 (117025968): long-chain-fatty-acid--CoA ligase 3 [K01897; EC 6.2.1.3]
  ACSL5 (117035978): long-chain-fatty-acid--CoA ligase 5 isoform X1 [K01897; EC 6.2.1.3]
  NUDT12 (117025346): peroxisomal NADH pyrophosphatase NUDT12 isoform X1 [K03426; EC 3.6.1.22]
  NUDT13 (117035974): nucleoside diphosphate-linked moiety X motif 13 isoform X1 [K03426; EC 3.6.1.22]
  CAT (117030154): catalase [K03781; EC 1.11.1.6]
  SOD2 (117020362): superoxide dismutase [Mn], mitochondrial [K04564; EC 1.15.1.1]
  SOD1 (117031769): superoxide dismutase [Cu-Zn] [K04565; EC 1.15.1.1]
  ABCD1 (117024204): ATP-binding cassette sub-family D member 1 [K05675; EC 7.6.2.4]
  ABCD2 (117029450): ATP-binding cassette sub-family D member 2 isoform X1 [K05676; EC 7.6.2.4]
  ABCD3 (117027270): ATP-binding cassette sub-family D member 3 [K05677; EC 7.6.2.4]
  ABCD4 (117023681): ATP-binding cassette sub-family D member 4 isoform X1 [K05678; EC 7.6.2.8]
  CROT (117012092): peroxisomal carnitine O-octanoyltransferase [K05940; EC 2.3.1.137]
  PEX2 (117034015): peroxin-2 [K06664; EC 2.3.2.27, 2.3.2.36]
  ACAA1 (117036628): 3-ketoacyl-CoA thiolase, peroxisomal [K07513; EC 2.3.1.16]
  EHHADH (117036016): peroxisomal bifunctional enzyme [K07514; EC 4.2.1.17, 1.1.1.35, 5.3.3.8]
  PECR (117026119): peroxisomal trans-2-enoyl-CoA reductase isoform X1 [K07753; EC 1.3.1.38]
  EPHX2 (117037789): bifunctional epoxide hydrolase 2 isoform X1 [K08726; EC 3.3.2.10, 3.1.3.76]
  SLC27A2 (117023967): very long-chain acyl-CoA synthetase [K08746; EC 6.2.1.-, 6.2.1.3]
  SCP2 (117026926): non-specific lipid-transfer protein [K08764; EC 2.3.1.176]
  ACOX2 (117036966): peroxisomal acyl-coenzyme A oxidase 2 [K10214; EC 1.17.99.3]
  117023028: dehydrogenase/reductase SDR family member 4 [K11147; EC 1.1.-.-]
  PRDX5 (117030080): peroxiredoxin-5, mitochondrial [K11187; EC 1.11.1.24]
  HAO1 (117015647): hydroxyacid oxidase 1 [K11517; EC 1.1.3.15]
  ACOT8 (117015874): acyl-coenzyme A thioesterase 8 isoform X1 [K11992; EC 3.1.2.27]
  HACL1 (117037187): 2-hydroxyacyl-CoA lyase 1 isoform X1 [K12261; EC 4.1.2.63]
  HSD17B4 (117024890): peroxisomal multifunctional enzyme type 2 [K12405; EC 1.1.1.-, 4.2.1.107, 4.2.1.119]
  ECH1 (117035537): delta(3,5)-Delta(2,4)-dienoyl-CoA isomerase, mitochondrial [K12663; EC 5.3.3.21]
  DECR2 (117019549): peroxisomal 2,4-dienoyl-CoA reductase [K13237; EC 1.3.1.124]
  ECI2 (117026962): enoyl-CoA delta isomerase 2, mitochondrial isoform X1 [K13239; EC 5.3.3.8]
  NOS2 (117012675): nitric oxide synthase, inducible [K13241; EC 1.14.13.39]
  PMVK (117015395): phosphomevalonate kinase isoform X1 [K13273; EC 2.7.4.2]
  PRDX1 (117026820): peroxiredoxin-1 [K13279; EC 1.11.1.24]
  GSTK1 (117018169): glutathione S-transferase kappa 1 [K13299; EC 2.5.1.18]
  PEX16 (117030034): peroxin-16 [K13335]
  PEX3 (117017104): peroxin-3 [K13336]
  PEX19 (117014783): peroxin-19 [K13337]
  PEX1 (117012366): peroxin-1 [K13338; EC 3.6.4.-]
  PEX6 (117020745): peroxin-6 [K13339; EC 3.6.4.-]
  PEX26 (117028559): peroxin-26 [K13340]
  PEX7 (117015420): peroxin-7 [K13341]
  PEX5L (117012856): peroxin-5 [K13342]
  PEX5 (117028430): peroxin-5 [K13342]
  PEX14 (117027220): peroxin-14 [K13343]
  PEX13 (117032947): peroxin-13 [K13344]
  PEX12 (117012897): peroxin-12 [K13345]
  PEX10 (117026573): peroxin-10 [K13346; EC 2.3.2.27]
  PXMP2 (117017409): peroxisomal membrane protein 2 [K13347]
  MPV17 (117032725): protein Mpv17 [K13348]
  MPV17L2 (117037912): protein Mpv17 [K13348]
  MPV17L (117019424): Mpv17-like protein [K13349]
  PXMP4 (117016276): peroxisomal membrane protein 4 [K13350]
  PEX11A (117018910): peroxin-11A [K13351]
  PEX11B (117014285): peroxin-11B [K13352]
  PEX11G (117037851): peroxin-11C [K13353]
  SLC25A17 (117029127): solute carrier family 25 (peroxisomal adenine nucleotide transporter), member 17 [K13354]
  NUDT19 (117035172): nucleoside diphosphate-linked moiety X motif 19 isoform X1 [K13355; EC 3.6.1.77]
  FAR2 (117028362): fatty acyl-CoA reductase 2 [K13356; EC 1.2.1.84]
  FAR1 (117029971): fatty acyl-CoA reductase 1 isoform X1 [K13356; EC 1.2.1.84]
  NUDT7 (117035324): peroxisomal coenzyme A diphosphatase NUDT7 [K17879; EC 3.6.1.77]
